# Enzyme classification

Organism: Elaeis guineensis
Source: MapMan bin assignment (PLAZA 5.0)

Enzyme classification > EC_1 oxidoreductases (231):
p5.00_sc00001_p0296, p5.00_sc00001_p0300, p5.00_sc00001_p0556, p5.00_sc00001_p0611, p5.00_sc00001_p0654, p5.00_sc00001_p0730, p5.00_sc00001_p0731, p5.00_sc00001_p0732, p5.00_sc00001_p0733, p5.00_sc00001_p0785, p5.00_sc00001_p0951, p5.00_sc00002_p0192, p5.00_sc00002_p0194, p5.00_sc00002_p0331, p5.00_sc00002_p0385, p5.00_sc00002_p0386, p5.00_sc00002_p0387, p5.00_sc00002_p0388, p5.00_sc00002_p0478, p5.00_sc00002_p0480, p5.00_sc00003_p0007, p5.00_sc00003_p0257, p5.00_sc00003_p0311, p5.00_sc00003_p0373, p5.00_sc00004_p0104,
p5.00_sc00004_p0124, p5.00_sc00004_p0319, p5.00_sc00004_p0320, p5.00_sc00004_p0378, p5.00_sc00005_p0158, p5.00_sc00005_p0160, p5.00_sc00006_p0051, p5.00_sc00006_p0145, p5.00_sc00006_p0157, p5.00_sc00006_p0229, p5.00_sc00006_p0230, p5.00_sc00006_p0231, p5.00_sc00006_p0232, p5.00_sc00007_p0099, p5.00_sc00007_p0152, p5.00_sc00008_p0241, p5.00_sc00008_p0284, p5.00_sc00008_p0285, p5.00_sc00008_p0297, p5.00_sc00008_p0329, p5.00_sc00008_p0331, p5.00_sc00010_p0020, p5.00_sc00010_p0152, p5.00_sc00011_p0083, p5.00_sc00013_p0030,
p5.00_sc00014_p0068, p5.00_sc00014_p0224, p5.00_sc00015_p0094, p5.00_sc00016_p0123, p5.00_sc00016_p0152, p5.00_sc00016_p0203, p5.00_sc00017_p0142, p5.00_sc00017_p0192, p5.00_sc00017_p0272, p5.00_sc00018_p0104, p5.00_sc00023_p0090, p5.00_sc00027_p0091, p5.00_sc00027_p0093, p5.00_sc00027_p0094, p5.00_sc00031_p0077, p5.00_sc00031_p0099, p5.00_sc00032_p0062, p5.00_sc00033_p0088, p5.00_sc00033_p0140, p5.00_sc00033_p0153, p5.00_sc00034_p0066, p5.00_sc00034_p0067, p5.00_sc00034_p0068, p5.00_sc00034_p0069, p5.00_sc00034_p0070,
p5.00_sc00034_p0108, p5.00_sc00034_p0109, p5.00_sc00034_p0110, p5.00_sc00034_p0111, p5.00_sc00034_p0192, p5.00_sc00036_p0158, p5.00_sc00036_p0186, p5.00_sc00036_p0187, p5.00_sc00036_p0190, p5.00_sc00036_p0192, p5.00_sc00036_p0225, p5.00_sc00038_p0049, p5.00_sc00039_p0135, p5.00_sc00040_p0019, p5.00_sc00040_p0022, p5.00_sc00044_p0095, p5.00_sc00045_p0132, p5.00_sc00049_p0046, p5.00_sc00049_p0067, p5.00_sc00049_p0068, p5.00_sc00049_p0069, p5.00_sc00049_p0130, p5.00_sc00049_p0132, p5.00_sc00049_p0133, p5.00_sc00049_p0135,
p5.00_sc00049_p0137, p5.00_sc00053_p0037, p5.00_sc00054_p0067, p5.00_sc00054_p0069, p5.00_sc00054_p0070, p5.00_sc00056_p0031, p5.00_sc00058_p0040, p5.00_sc00059_p0019, p5.00_sc00059_p0020, p5.00_sc00059_p0032, p5.00_sc00063_p0032, p5.00_sc00063_p0043, p5.00_sc00066_p0032, p5.00_sc00069_p0014, p5.00_sc00072_p0012, p5.00_sc00072_p0013, p5.00_sc00072_p0014, p5.00_sc00072_p0063, p5.00_sc00073_p0022, p5.00_sc00075_p0032, p5.00_sc00075_p0075, p5.00_sc00080_p0028, p5.00_sc00080_p0029, p5.00_sc00083_p0058, p5.00_sc00083_p0059,
p5.00_sc00083_p0094, p5.00_sc00084_p0082, p5.00_sc00084_p0083, p5.00_sc00084_p0084, p5.00_sc00084_p0086, p5.00_sc00084_p0113, p5.00_sc00085_p0044, p5.00_sc00089_p0007, p5.00_sc00089_p0020, p5.00_sc00089_p0021, p5.00_sc00092_p0055, p5.00_sc00101_p0013, p5.00_sc00105_p0022, p5.00_sc00107_p0022, p5.00_sc00107_p0023, p5.00_sc00109_p0017, p5.00_sc00112_p0002, p5.00_sc00112_p0003, p5.00_sc00112_p0041, p5.00_sc00112_p0042, p5.00_sc00112_p0043, p5.00_sc00112_p0046, p5.00_sc00121_p0036, p5.00_sc00123_p0026, p5.00_sc00124_p0004,
p5.00_sc00124_p0005, p5.00_sc00126_p0021, p5.00_sc00131_p0042, p5.00_sc00134_p0038, p5.00_sc00135_p0006, p5.00_sc00137_p0017, p5.00_sc00143_p0001, p5.00_sc00144_p0003, p5.00_sc00167_p0031, p5.00_sc00170_p0041, p5.00_sc00177_p0028, p5.00_sc00183_p0005, p5.00_sc00187_p0028, p5.00_sc00187_p0029, p5.00_sc00187_p0031, p5.00_sc00187_p0032, p5.00_sc00197_p0032, p5.00_sc00197_p0036, p5.00_sc00220_p0006, p5.00_sc00220_p0027, p5.00_sc00231_p0028, p5.00_sc00234_p0011, p5.00_sc00241_p0010, p5.00_sc00254_p0004, p5.00_sc00257_p0004,
p5.00_sc00257_p0005, p5.00_sc00257_p0006, p5.00_sc00257_p0007, p5.00_sc00281_p0009, p5.00_sc00291_p0010, p5.00_sc00313_p0004, p5.00_sc00318_p0002, p5.00_sc00318_p0012, p5.00_sc00318_p0013, p5.00_sc00324_p0005, p5.00_sc00324_p0006, p5.00_sc00331_p0004, p5.00_sc00344_p0006, p5.00_sc00344_p0007, p5.00_sc00348_p0025, p5.00_sc00385_p0002, p5.00_sc00415_p0007, p5.00_sc00425_p0002, p5.00_sc00439_p0002, p5.00_sc00478_p0002, p5.00_sc00508_p0015, p5.00_sc00584_p0001, p5.00_sc00665_p0006, p5.00_sc00672_p0004, p5.00_sc00715_p0002,
p5.00_sc00781_p0003, p5.00_sc00781_p0005, p5.00_sc00818_p0001, p5.00_sc00820_p0002, p5.00_sc00845_p0002, p5.00_sc00875_p0002, p5.00_sc01263_p0002, p5.00_sc01524_p0002, p5.00_sc02017_p0001, p5.00_sc02118_p0001, p5.00_sc02153_p0004, p5.00_sc03204_p0001, p5.00_sc03338_p0002, p5.00_sc03956_p0001, p5.00_sc04240_p0001, p5.00_sc04312_p0001, p5.00_sc07051_p0001, p5.00_sc08809_p0001, p5.00_sc09628_p0001, p5.00_sc10242_p0001, p5.00_sc10362_p0001, p5.00_sc10892_p0001, p5.00_sc11192_p0001, p5.00_sc11456_p0001, p5.00_sc11828_p0001,
p5.00_sc14512_p0001, p5.00_sc16251_p0001, p5.00_sc22638_p0001, p5.00_sc23427_p0001, p5.00_sc31158_p0001, p5.00_sc35307_p0001

Enzyme classification > EC_2 transferases (425):
p5.00_sc00079_p0049, p5.00_sc00175_p0019, p5.00_sc00001_p0435, p5.00_sc00079_p0036, p5.00_sc00379_p0006, p5.00_sc00001_p0531, p5.00_sc00013_p0020, p5.00_sc00027_p0068, p5.00_sc00075_p0121, p5.00_sc00399_p0003, p5.00_sc00348_p0027, p5.00_sc00031_p0131, p5.00_sc00005_p0100, p5.00_sc00337_p0014, p5.00_sc00263_p0007, p5.00_sc00109_p0019, p5.00_sc00019_p0183, p5.00_sc00060_p0056, p5.00_sc00105_p0056, p5.00_sc26029_p0001, p5.00_sc00038_p0169, p5.00_sc00084_p0094, p5.00_sc00175_p0018, p5.00_sc00001_p0641, p5.00_sc00316_p0002,
p5.00_sc00123_p0028, p5.00_sc00001_p0571, p5.00_sc12699_p0001, p5.00_sc00058_p0065, p5.00_sc00070_p0027, p5.00_sc09682_p0001, p5.00_sc00420_p0002, p5.00_sc00180_p0008, p5.00_sc00087_p0042, p5.00_sc00008_p0253, p5.00_sc00007_p0013, p5.00_sc00173_p0003, p5.00_sc00048_p0031, p5.00_sc00038_p0024, p5.00_sc00015_p0077, p5.00_sc00227_p0006, p5.00_sc00020_p0092, p5.00_sc00128_p0033, p5.00_sc00054_p0075, p5.00_sc00312_p0028, p5.00_sc00045_p0105, p5.00_sc15967_p0001, p5.00_sc00087_p0043, p5.00_sc00068_p0026, p5.00_sc00131_p0024,
p5.00_sc00217_p0010, p5.00_sc00045_p0066, p5.00_sc00077_p0088, p5.00_sc00155_p0014, p5.00_sc00080_p0061, p5.00_sc00002_p0191, p5.00_sc00059_p0134, p5.00_sc00542_p0001, p5.00_sc00245_p0030, p5.00_sc00019_p0184, p5.00_sc00084_p0041, p5.00_sc00033_p0197, p5.00_sc00508_p0002, p5.00_sc00013_p0019, p5.00_sc00014_p0213, p5.00_sc00352_p0005, p5.00_sc00245_p0018, p5.00_sc00027_p0142, p5.00_sc00038_p0023, p5.00_sc00009_p0175, p5.00_sc00001_p0567, p5.00_sc00234_p0003, p5.00_sc00389_p0031, p5.00_sc00194_p0002, p5.00_sc00118_p0055,
p5.00_sc00103_p0049, p5.00_sc01154_p0002, p5.00_sc00037_p0095, p5.00_sc00027_p0143, p5.00_sc00220_p0051, p5.00_sc00059_p0136, p5.00_sc00059_p0132, p5.00_sc00033_p0116, p5.00_sc00144_p0015, p5.00_sc00002_p0062, p5.00_sc00227_p0007, p5.00_sc01178_p0002, p5.00_sc00068_p0027, p5.00_sc00023_p0169, p5.00_sc00001_p0768, p5.00_sc34165_p0001, p5.00_sc00151_p0033, p5.00_sc00123_p0062, p5.00_sc00038_p0022, p5.00_sc00084_p0093, p5.00_sc04171_p0001, p5.00_sc00092_p0002, p5.00_sc00075_p0011, p5.00_sc00011_p0148, p5.00_sc00458_p0007,
p5.00_sc00006_p0228, p5.00_sc00085_p0049, p5.00_sc05353_p0001, p5.00_sc00128_p0034, p5.00_sc00381_p0004, p5.00_sc00008_p0254, p5.00_sc00151_p0029, p5.00_sc00153_p0008, p5.00_sc00012_p0008, p5.00_sc00063_p0025, p5.00_sc00001_p0085, p5.00_sc00003_p0411, p5.00_sc00140_p0017, p5.00_sc00008_p0256, p5.00_sc01618_p0001, p5.00_sc00008_p0001, p5.00_sc02638_p0001, p5.00_sc00105_p0057, p5.00_sc00077_p0087, p5.00_sc00225_p0019, p5.00_sc00059_p0135, p5.00_sc00050_p0060, p5.00_sc00004_p0314, p5.00_sc00082_p0007, p5.00_sc00023_p0181,
p5.00_sc00151_p0032, p5.00_sc00140_p0022, p5.00_sc04496_p0001, p5.00_sc00033_p0206, p5.00_sc00609_p0004, p5.00_sc00667_p0005, p5.00_sc00151_p0027, p5.00_sc00273_p0004, p5.00_sc00060_p0057, p5.00_sc00094_p0005, p5.00_sc05845_p0001, p5.00_sc00019_p0185, p5.00_sc37697_p0001, p5.00_sc00495_p0009, p5.00_sc01178_p0001, p5.00_sc00017_p0218, p5.00_sc00001_p0568, p5.00_sc00004_p0136, p5.00_sc00308_p0011, p5.00_sc09859_p0001, p5.00_sc00134_p0092, p5.00_sc27946_p0001, p5.00_sc00480_p0001, p5.00_sc00369_p0004, p5.00_sc00060_p0051,
p5.00_sc00864_p0001, p5.00_sc00039_p0062, p5.00_sc03360_p0002, p5.00_sc00060_p0053, p5.00_sc00044_p0001, p5.00_sc00020_p0119, p5.00_sc08567_p0001, p5.00_sc00113_p0022, p5.00_sc00032_p0145, p5.00_sc00013_p0100, p5.00_sc00001_p0235, p5.00_sc00005_p0145, p5.00_sc00008_p0257, p5.00_sc00075_p0124, p5.00_sc09839_p0001, p5.00_sc08511_p0001, p5.00_sc00346_p0006, p5.00_sc00048_p0069, p5.00_sc00098_p0028, p5.00_sc00009_p0016, p5.00_sc00020_p0033, p5.00_sc13781_p0001, p5.00_sc00066_p0026, p5.00_sc00128_p0031, p5.00_sc00721_p0004,
p5.00_sc00026_p0081, p5.00_sc00140_p0025, p5.00_sc00005_p0150, p5.00_sc00618_p0002, p5.00_sc00220_p0053, p5.00_sc00029_p0091, p5.00_sc00043_p0014, p5.00_sc00020_p0013, p5.00_sc00151_p0028, p5.00_sc00146_p0021, p5.00_sc00125_p0034, p5.00_sc00002_p0144, p5.00_sc20948_p0001, p5.00_sc00075_p0120, p5.00_sc00175_p0005, p5.00_sc00026_p0007, p5.00_sc00038_p0021, p5.00_sc00005_p0136, p5.00_sc00027_p0167, p5.00_sc00001_p0528, p5.00_sc00696_p0009, p5.00_sc00151_p0034, p5.00_sc00177_p0026, p5.00_sc00053_p0029, p5.00_sc00072_p0053,
p5.00_sc01560_p0001, p5.00_sc00013_p0099, p5.00_sc17596_p0001, p5.00_sc19462_p0001, p5.00_sc00066_p0002, p5.00_sc00151_p0030, p5.00_sc00126_p0049, p5.00_sc00220_p0050, p5.00_sc00031_p0008, p5.00_sc00004_p0313, p5.00_sc00072_p0069, p5.00_sc00269_p0007, p5.00_sc00325_p0002, p5.00_sc00041_p0067, p5.00_sc00010_p0101, p5.00_sc00013_p0214, p5.00_sc00119_p0008, p5.00_sc00008_p0194, p5.00_sc00011_p0057, p5.00_sc00015_p0076, p5.00_sc00035_p0087, p5.00_sc00048_p0045, p5.00_sc00151_p0026, p5.00_sc00023_p0226, p5.00_sc00008_p0255,
p5.00_sc00001_p0001, p5.00_sc00023_p0151, p5.00_sc00701_p0003, p5.00_sc00609_p0012, p5.00_sc00113_p0024, p5.00_sc00231_p0016, p5.00_sc03377_p0002, p5.00_sc00153_p0009, p5.00_sc00178_p0010, p5.00_sc00718_p0002, p5.00_sc00064_p0068, p5.00_sc00052_p0008, p5.00_sc00048_p0070, p5.00_sc16254_p0001, p5.00_sc00062_p0050, p5.00_sc00025_p0192, p5.00_sc00164_p0018, p5.00_sc00189_p0016, p5.00_sc00123_p0024, p5.00_sc00124_p0011, p5.00_sc02390_p0001, p5.00_sc00168_p0008, p5.00_sc00004_p0342, p5.00_sc00111_p0023, p5.00_sc00027_p0187,
p5.00_sc01078_p0001, p5.00_sc00084_p0095, p5.00_sc00103_p0122, p5.00_sc00005_p0149, p5.00_sc00026_p0030, p5.00_sc00379_p0005, p5.00_sc00057_p0034, p5.00_sc00417_p0002, p5.00_sc00085_p0015, p5.00_sc00210_p0014, p5.00_sc01042_p0001, p5.00_sc00054_p0033, p5.00_sc00188_p0015, p5.00_sc00018_p0016, p5.00_sc00269_p0002, p5.00_sc00104_p0042, p5.00_sc00055_p0088, p5.00_sc00004_p0244, p5.00_sc00363_p0006, p5.00_sc00001_p0113, p5.00_sc00075_p0123, p5.00_sc00151_p0035, p5.00_sc00070_p0031, p5.00_sc00031_p0135, p5.00_sc00236_p0023,
p5.00_sc00005_p0226, p5.00_sc00220_p0052, p5.00_sc00005_p0229, p5.00_sc00128_p0032, p5.00_sc00139_p0021, p5.00_sc00167_p0014, p5.00_sc00039_p0087, p5.00_sc00317_p0004, p5.00_sc00125_p0031, p5.00_sc00038_p0172, p5.00_sc29147_p0001, p5.00_sc00045_p0185, p5.00_sc00454_p0012, p5.00_sc00084_p0092, p5.00_sc00050_p0061, p5.00_sc00001_p0086, p5.00_sc00019_p0137, p5.00_sc00362_p0001, p5.00_sc08580_p0001, p5.00_sc00094_p0004, p5.00_sc00094_p0001, p5.00_sc00038_p0146, p5.00_sc00011_p0115, p5.00_sc00050_p0151, p5.00_sc00001_p0327,
p5.00_sc00181_p0012, p5.00_sc00059_p0131, p5.00_sc00001_p0665, p5.00_sc00128_p0038, p5.00_sc00221_p0021, p5.00_sc00272_p0004, p5.00_sc00060_p0032, p5.00_sc00059_p0094, p5.00_sc01682_p0001, p5.00_sc00038_p0113, p5.00_sc01877_p0002, p5.00_sc00002_p0173, p5.00_sc00001_p0626, p5.00_sc00113_p0021, p5.00_sc00036_p0152, p5.00_sc00008_p0294, p5.00_sc00181_p0008, p5.00_sc00008_p0039, p5.00_sc00281_p0006, p5.00_sc00113_p0023, p5.00_sc00038_p0174, p5.00_sc25153_p0001, p5.00_sc00070_p0030, p5.00_sc00035_p0084, p5.00_sc00141_p0020,
p5.00_sc00432_p0004, p5.00_sc00039_p0061, p5.00_sc12592_p0001, p5.00_sc00058_p0013, p5.00_sc00104_p0040, p5.00_sc00643_p0006, p5.00_sc00054_p0034, p5.00_sc05209_p0001, p5.00_sc00181_p0011, p5.00_sc00008_p0080, p5.00_sc00011_p0055, p5.00_sc00001_p0529, p5.00_sc00098_p0016, p5.00_sc00312_p0026, p5.00_sc00048_p0044, p5.00_sc00094_p0054, p5.00_sc00140_p0024, p5.00_sc00075_p0122, p5.00_sc00131_p0023, p5.00_sc00372_p0014, p5.00_sc22693_p0001, p5.00_sc00103_p0046, p5.00_sc00850_p0001, p5.00_sc00059_p0138, p5.00_sc00112_p0019,
p5.00_sc00042_p0036, p5.00_sc00028_p0048, p5.00_sc00036_p0118, p5.00_sc00164_p0028, p5.00_sc06755_p0001, p5.00_sc00013_p0237, p5.00_sc00059_p0108, p5.00_sc00181_p0009, p5.00_sc00128_p0036, p5.00_sc00606_p0011, p5.00_sc00081_p0016, p5.00_sc00059_p0005, p5.00_sc00217_p0009, p5.00_sc00153_p0010, p5.00_sc00001_p0527, p5.00_sc00721_p0005, p5.00_sc00198_p0001, p5.00_sc00094_p0002, p5.00_sc00448_p0010, p5.00_sc21418_p0001, p5.00_sc00005_p0140, p5.00_sc00005_p0291, p5.00_sc10651_p0001, p5.00_sc00005_p0146, p5.00_sc00011_p0056,
p5.00_sc00048_p0047, p5.00_sc00370_p0001, p5.00_sc00665_p0003, p5.00_sc00008_p0178, p5.00_sc00001_p0236, p5.00_sc00206_p0003, p5.00_sc00004_p0120, p5.00_sc00068_p0051, p5.00_sc00013_p0130, p5.00_sc00127_p0019, p5.00_sc00013_p0185, p5.00_sc00041_p0063, p5.00_sc00080_p0110, p5.00_sc00410_p0009, p5.00_sc00185_p0007, p5.00_sc00008_p0177, p5.00_sc00301_p0005, p5.00_sc00013_p0023, p5.00_sc00008_p0079, p5.00_sc00001_p0570, p5.00_sc00060_p0055, p5.00_sc03360_p0001, p5.00_sc06741_p0001, p5.00_sc00606_p0010, p5.00_sc00085_p0046,
p5.00_sc00104_p0039, p5.00_sc00038_p0001, p5.00_sc00379_p0004, p5.00_sc00042_p0096, p5.00_sc00140_p0003, p5.00_sc00181_p0013, p5.00_sc00001_p0369, p5.00_sc00008_p0236, p5.00_sc00193_p0023, p5.00_sc01560_p0002, p5.00_sc00254_p0030, p5.00_sc00002_p0169, p5.00_sc00009_p0167, p5.00_sc00011_p0001, p5.00_sc00075_p0125, p5.00_sc00005_p0104, p5.00_sc00064_p0090, p5.00_sc00432_p0005, p5.00_sc14499_p0001, p5.00_sc00013_p0060, p5.00_sc00109_p0020, p5.00_sc00093_p0016, p5.00_sc00001_p0328, p5.00_sc00046_p0014, p5.00_sc00001_p0625

Enzyme classification > EC_3 hydrolases (242):
p5.00_sc00034_p0165, p5.00_sc00010_p0167, p5.00_sc00004_p0156, p5.00_sc00003_p0431, p5.00_sc00060_p0062, p5.00_sc00012_p0067, p5.00_sc00170_p0018, p5.00_sc00116_p0112, p5.00_sc00158_p0005, p5.00_sc06480_p0001, p5.00_sc00096_p0063, p5.00_sc00148_p0027, p5.00_sc00051_p0107, p5.00_sc00157_p0023, p5.00_sc00106_p0018, p5.00_sc00007_p0205, p5.00_sc00011_p0047, p5.00_sc00075_p0061, p5.00_sc00001_p0727, p5.00_sc00008_p0071, p5.00_sc00084_p0045, p5.00_sc00632_p0002, p5.00_sc00006_p0160, p5.00_sc00131_p0032, p5.00_sc00179_p0003,
p5.00_sc00030_p0027, p5.00_sc00010_p0130, p5.00_sc00533_p0002, p5.00_sc00034_p0008, p5.00_sc00070_p0061, p5.00_sc00140_p0041, p5.00_sc10704_p0001, p5.00_sc00016_p0030, p5.00_sc00189_p0009, p5.00_sc00170_p0025, p5.00_sc00044_p0066, p5.00_sc00018_p0206, p5.00_sc00028_p0135, p5.00_sc00014_p0118, p5.00_sc00003_p0383, p5.00_sc01846_p0001, p5.00_sc00375_p0002, p5.00_sc00032_p0112, p5.00_sc00126_p0003, p5.00_sc00613_p0004, p5.00_sc07070_p0001, p5.00_sc00015_p0081, p5.00_sc00037_p0017, p5.00_sc01025_p0003, p5.00_sc00046_p0011,
p5.00_sc00070_p0092, p5.00_sc00468_p0005, p5.00_sc00007_p0159, p5.00_sc00158_p0002, p5.00_sc13369_p0001, p5.00_sc00105_p0079, p5.00_sc00158_p0006, p5.00_sc00368_p0004, p5.00_sc00070_p0067, p5.00_sc00002_p0429, p5.00_sc00170_p0021, p5.00_sc00189_p0008, p5.00_sc00081_p0031, p5.00_sc00016_p0147, p5.00_sc00001_p0286, p5.00_sc00106_p0019, p5.00_sc00406_p0014, p5.00_sc00009_p0072, p5.00_sc00032_p0107, p5.00_sc00034_p0158, p5.00_sc00086_p0047, p5.00_sc00060_p0045, p5.00_sc00070_p0064, p5.00_sc00083_p0101, p5.00_sc00101_p0067,
p5.00_sc00072_p0104, p5.00_sc00017_p0147, p5.00_sc00032_p0105, p5.00_sc00184_p0025, p5.00_sc00060_p0047, p5.00_sc00035_p0075, p5.00_sc00148_p0028, p5.00_sc00075_p0104, p5.00_sc00873_p0001, p5.00_sc00276_p0018, p5.00_sc00257_p0001, p5.00_sc00227_p0008, p5.00_sc00074_p0034, p5.00_sc00014_p0119, p5.00_sc01025_p0004, p5.00_sc00118_p0031, p5.00_sc00467_p0003, p5.00_sc00752_p0006, p5.00_sc00220_p0005, p5.00_sc00001_p0764, p5.00_sc00033_p0160, p5.00_sc00011_p0078, p5.00_sc00131_p0039, p5.00_sc00405_p0004, p5.00_sc00122_p0045,
p5.00_sc00036_p0235, p5.00_sc04296_p0001, p5.00_sc00060_p0049, p5.00_sc00003_p0361, p5.00_sc00050_p0100, p5.00_sc00004_p0173, p5.00_sc04296_p0003, p5.00_sc00096_p0050, p5.00_sc34594_p0001, p5.00_sc14503_p0001, p5.00_sc01025_p0001, p5.00_sc00129_p0023, p5.00_sc00051_p0106, p5.00_sc00082_p0022, p5.00_sc00126_p0040, p5.00_sc00035_p0074, p5.00_sc00556_p0002, p5.00_sc02651_p0001, p5.00_sc00060_p0099, p5.00_sc00023_p0122, p5.00_sc00063_p0067, p5.00_sc00820_p0001, p5.00_sc09357_p0001, p5.00_sc00030_p0025, p5.00_sc00006_p0161,
p5.00_sc00033_p0113, p5.00_sc00070_p0068, p5.00_sc00034_p0107, p5.00_sc00299_p0010, p5.00_sc00416_p0001, p5.00_sc00044_p0065, p5.00_sc00025_p0172, p5.00_sc00292_p0008, p5.00_sc00001_p0761, p5.00_sc21887_p0001, p5.00_sc00064_p0005, p5.00_sc00046_p0012, p5.00_sc00064_p0082, p5.00_sc00050_p0055, p5.00_sc00405_p0001, p5.00_sc00001_p0762, p5.00_sc00562_p0002, p5.00_sc00038_p0161, p5.00_sc00468_p0004, p5.00_sc00998_p0002, p5.00_sc00025_p0054, p5.00_sc00070_p0065, p5.00_sc00048_p0082, p5.00_sc00004_p0172, p5.00_sc00518_p0004,
p5.00_sc00018_p0093, p5.00_sc00726_p0003, p5.00_sc00115_p0001, p5.00_sc00071_p0080, p5.00_sc00036_p0146, p5.00_sc00027_p0183, p5.00_sc00265_p0011, p5.00_sc00007_p0195, p5.00_sc00083_p0099, p5.00_sc00170_p0027, p5.00_sc00307_p0001, p5.00_sc00059_p0016, p5.00_sc00013_p0085, p5.00_sc00782_p0002, p5.00_sc00172_p0018, p5.00_sc00182_p0087, p5.00_sc00124_p0029, p5.00_sc00158_p0022, p5.00_sc00104_p0036, p5.00_sc17853_p0001, p5.00_sc00032_p0106, p5.00_sc00096_p0051, p5.00_sc00158_p0004, p5.00_sc02308_p0001, p5.00_sc01025_p0002,
p5.00_sc00131_p0034, p5.00_sc00416_p0002, p5.00_sc00070_p0062, p5.00_sc00046_p0055, p5.00_sc00131_p0037, p5.00_sc00012_p0068, p5.00_sc00184_p0024, p5.00_sc00057_p0073, p5.00_sc00075_p0065, p5.00_sc00004_p0157, p5.00_sc00010_p0072, p5.00_sc00182_p0088, p5.00_sc00562_p0004, p5.00_sc00032_p0007, p5.00_sc00002_p0253, p5.00_sc00053_p0039, p5.00_sc00039_p0019, p5.00_sc00131_p0035, p5.00_sc00146_p0001, p5.00_sc00056_p0027, p5.00_sc00056_p0028, p5.00_sc00099_p0045, p5.00_sc04296_p0002, p5.00_sc00131_p0033, p5.00_sc00096_p0020,
p5.00_sc00276_p0017, p5.00_sc00023_p0242, p5.00_sc00051_p0076, p5.00_sc00059_p0054, p5.00_sc00116_p0008, p5.00_sc00032_p0035, p5.00_sc00023_p0241, p5.00_sc00468_p0003, p5.00_sc00007_p0203, p5.00_sc00004_p0036, p5.00_sc00105_p0084, p5.00_sc00060_p0046, p5.00_sc00050_p0099, p5.00_sc00075_p0103, p5.00_sc00502_p0002, p5.00_sc00158_p0001, p5.00_sc00017_p0140, p5.00_sc00005_p0044, p5.00_sc00170_p0019, p5.00_sc00004_p0251, p5.00_sc00023_p0106, p5.00_sc00955_p0001, p5.00_sc00166_p0008, p5.00_sc00405_p0002, p5.00_sc00060_p0048,
p5.00_sc00044_p0064, p5.00_sc00184_p0026, p5.00_sc00050_p0035, p5.00_sc00032_p0104, p5.00_sc00142_p0006, p5.00_sc05940_p0001, p5.00_sc00001_p0501, p5.00_sc00049_p0004, p5.00_sc00782_p0003, p5.00_sc00018_p0243, p5.00_sc00003_p0029, p5.00_sc00135_p0078, p5.00_sc00170_p0029, p5.00_sc00090_p0047, p5.00_sc00019_p0011, p5.00_sc00035_p0164, p5.00_sc00356_p0014

Enzyme classification > EC_4 lyases (35):
p5.00_sc00071_p0061, p5.00_sc00069_p0152, p5.00_sc00018_p0120, p5.00_sc01570_p0001, p5.00_sc20881_p0001, p5.00_sc00121_p0010, p5.00_sc00028_p0123, p5.00_sc00002_p0396, p5.00_sc00167_p0043, p5.00_sc00788_p0001, p5.00_sc00302_p0006, p5.00_sc00086_p0006, p5.00_sc00036_p0066, p5.00_sc00103_p0103, p5.00_sc01034_p0001, p5.00_sc00529_p0003, p5.00_sc00062_p0064, p5.00_sc15516_p0001, p5.00_sc00010_p0155, p5.00_sc00107_p0001, p5.00_sc00020_p0234, p5.00_sc31241_p0001, p5.00_sc00225_p0021, p5.00_sc00070_p0022, p5.00_sc00008_p0301,
p5.00_sc00074_p0092, p5.00_sc00003_p0106, p5.00_sc00940_p0001, p5.00_sc00094_p0017, p5.00_sc00013_p0037, p5.00_sc00203_p0017, p5.00_sc00070_p0021, p5.00_sc00074_p0091, p5.00_sc15680_p0001, p5.00_sc00228_p0029

Enzyme classification > EC_5 isomerases (13):
p5.00_sc00001_p0653 p5.00_sc00003_p0027 p5.00_sc00003_p0358 p5.00_sc00005_p0036 p5.00_sc00007_p0146 p5.00_sc00012_p0018 p5.00_sc00015_p0079 p5.00_sc00026_p0025 p5.00_sc00033_p0150 p5.00_sc00034_p0009 p5.00_sc00054_p0105 p5.00_sc00110_p0019 p5.00_sc00339_p0002

Enzyme classification > EC_6 ligases (8):
p5.00_sc00001_p0258, p5.00_sc00001_p0305, p5.00_sc00007_p0229, p5.00_sc00008_p0160, p5.00_sc00018_p0100, p5.00_sc00050_p0047, p5.00_sc00126_p0029, p5.00_sc01482_p0002

Identifier: 50
Child terms with annotated genes: Enzyme classification > EC_1 oxidoreductases (231); Enzyme classification > EC_2 transferases (425); Enzyme classification > EC_3 hydrolases (242); Enzyme classification > EC_4 lyases (35); Enzyme classification > EC_5 isomerases (13); Enzyme classification > EC_6 ligases (8)
